# Protein homeostasis > proteolysis > serine-type peptidase activities > mitochondrion Clp-type protease complex > chaperone component ClpX

Organism: Quercus lobata
Source: MapMan bin assignment (PLAZA 5.0)

Genes assigned to this bin (5):
QL02p103485, QL09p001043, QL09p009150, QL09p009162, QL11p055774

Identifier: 19.4.2.8.2
Parent bin: Protein homeostasis > proteolysis > serine-type peptidase activities > mitochondrion Clp-type protease complex
